IMP biosynthesis via de novo pathway in Flavobacterium tibetense

Class: Purine metabolism. Proteins placed by automatic annotation (unreviewed entries).

Sub-pathway: IMP from 5-formamido-1-(5-phospho-D-ribosyl)imidazole-4-carboxamide
Step 1 of 1: IMP cyclohydrolase (EC 3.5.4.10); phosphoribosylaminoimidazolecarboxamide formyltransferase (EC 2.1.2.3). Genes: purH (DPN68_06955, A0A365P2H3)
  IMP + H2O = 5-formamido-1-(5-phospho-D-ribosyl)imidazole-4-carboxamide [RHEA:18445]
  (6R)-10-formyltetrahydrofolate + 5-amino-1-(5-phospho-beta-D-ribosyl)imidazole-4-carboxamide = 5-formamido-1-(5-phospho-D-ribosyl)imidazole-4-carboxamide + (6S)-5,6,7,8-tetrahydrofolate [RHEA:22192]

Sub-pathway: N(1)-(5-phospho-D-ribosyl)glycinamide from 5-phospho-alpha-D-ribose 1-diphosphate
Step 2 of 2: phosphoribosylamine--glycine ligase (EC 6.3.4.13). Genes: purD (DPN68_00335, A0A365P571)
  5-phospho-beta-D-ribosylamine + glycine + ATP = N(1)-(5-phospho-beta-D-ribosyl)glycinamide + ADP + phosphate + H(+) [RHEA:17453]

Sub-pathway: N(2)-formyl-N(1)-(5-phospho-D-ribosyl)glycinamide from N(1)-(5-phospho-D-ribosyl)glycinamide (10-formyl THF route)
Step 1 of 1: phosphoribosylglycinamide formyltransferase 1 (EC 2.1.2.2). Genes: purN (DPN68_04520, A0A365P3C3)
  N(1)-(5-phospho-beta-D-ribosyl)glycinamide + (6R)-10-formyltetrahydrofolate = N(2)-formyl-N(1)-(5-phospho-beta-D-ribosyl)glycinamide + (6S)-5,6,7,8-tetrahydrofolate + H(+) [RHEA:15053]

Sub-pathway: N(2)-formyl-N(1)-(5-phospho-D-ribosyl)glycinamide from N(1)-(5-phospho-D-ribosyl)glycinamide (formate route)
Step 1 of 1: phosphoribosylglycinamide formyltransferase 2 (EC 6.3.1.21). Genes: purT (DPN68_02615, A0A365P4M9)
  N(1)-(5-phospho-beta-D-ribosyl)glycinamide + formate + ATP = N(2)-formyl-N(1)-(5-phospho-beta-D-ribosyl)glycinamide + ADP + phosphate + H(+) [RHEA:24829]

Sub-pathway: 5-amino-1-(5-phospho-D-ribosyl)imidazole from N(2)-formyl-N(1)-(5-phospho-D-ribosyl)glycinamide
Step 1 of 2: phosphoribosylformylglycinamidine synthase (EC 6.3.5.3). Genes: purL (DPN68_07605, A0A365P1C9)
  N(2)-formyl-N(1)-(5-phospho-beta-D-ribosyl)glycinamide + L-glutamine + ATP + H2O = 2-formamido-N(1)-(5-O-phospho-beta-D-ribosyl)acetamidine + L-glutamate + ADP + phosphate + H(+) [RHEA:17129]
Step 2 of 2: phosphoribosylformylglycinamidine cyclo-ligase (EC 6.3.3.1). Genes: DPN68_09240 (A0A365P0T6)
  2-formamido-N(1)-(5-O-phospho-beta-D-ribosyl)acetamidine + ATP = 5-amino-1-(5-phospho-beta-D-ribosyl)imidazole + ADP + phosphate + H(+) [RHEA:23032]

Sub-pathway: 5-amino-1-(5-phospho-D-ribosyl)imidazole-4-carboxylate from 5-amino-1-(5-phospho-D-ribosyl)imidazole (N5-CAIR route)
Step 1 of 2: 5-(carboxyamino)imidazole ribonucleotide synthase (EC 6.3.4.18). Genes: purK (DPN68_09680, A0A365P0E9)
  5-amino-1-(5-phospho-beta-D-ribosyl)imidazole + hydrogencarbonate + ATP = 5-carboxyamino-1-(5-phospho-D-ribosyl)imidazole + ADP + phosphate + 2 H(+) [RHEA:19317]
Step 2 of 2: 5-(carboxyamino)imidazole ribonucleotide mutase (EC 5.4.99.18). Genes: purE (DPN68_09685, A0A365P0H3)
  5-carboxyamino-1-(5-phospho-D-ribosyl)imidazole + H(+) = 5-amino-1-(5-phospho-D-ribosyl)imidazole-4-carboxylate [RHEA:13193]

Sub-pathway: 5-amino-1-(5-phospho-D-ribosyl)imidazole-4-carboxamide from 5-amino-1-(5-phospho-D-ribosyl)imidazole-4-carboxylate
Step 1 of 2: phosphoribosylaminoimidazolesuccinocarboxamide synthase (EC 6.3.2.6). Genes: purC (DPN68_03950, A0A365P419)
  5-amino-1-(5-phospho-D-ribosyl)imidazole-4-carboxylate + L-aspartate + ATP = (2S)-2-[5-amino-1-(5-phospho-beta-D-ribosyl)imidazole-4-carboxamido]succinate + ADP + phosphate + 2 H(+) [RHEA:22628]
Step 2 of 2: adenylosuccinate lyase (EC 4.3.2.2). Genes: DPN68_08430 (A0A365P132)
  N(6)-(1,2-dicarboxyethyl)-AMP = fumarate + AMP [RHEA:16853]
  (2S)-2-[5-amino-1-(5-phospho-beta-D-ribosyl)imidazole-4-carboxamido]succinate = 5-amino-1-(5-phospho-beta-D-ribosyl)imidazole-4-carboxamide + fumarate [RHEA:23920]
